glycerol-3-phosphate shuttle

Organism: Cucumis melo
Source: MuskmelonCyc enzyme list, placed on PMN pathways by enzyme name (computationally predicted pathway/genome database)

Steps:
1. glycerone phosphate + NADH + H+ => sn-glycerol 3-phosphate + NAD+ (EC 1.1.1.8; 1.1.1.8-RXN)
   enzyme: glycerol 3-phosphate dehydrogenase, encoded by MELO3C026337.2, MELO3C021604.2, MELO3C005116.2, MELO3C020157.2, MELO3C013547.2, MELO3C035298.2
   enzyme: Glycerol-3-phosphate dehydrogenase, encoded by MELO3C019820.2, MELO3C031064.2
   follows step 2
2. an electron-transfer quinone + sn-glycerol 3-phosphate [in] => an electron-transfer quinol + glycerone phosphate [in] (EC 1.1.5.3; RXN-15745; location: inner membrane (sensu Gram-negative Bacteria))
   no enzyme is linked to this step in the database

Genes (8): MELO3C026337.2, MELO3C021604.2, MELO3C005116.2, MELO3C020157.2, MELO3C013547.2, MELO3C019820.2, MELO3C035298.2, MELO3C031064.2

Identifier: PWY-6118
Synonyms: G3P shuttle; glycerol-3-P shuttle
Pathway class: Other
Linked pathways: glycerone phosphate -> glycolysis I (from glucose 6-phosphate)
Evidence in the reference record: computational, experimental
References: PMID 2719977

Summary (from the reference record of this pathway):
The rates of oxidation and reduction of NAD and NADH must be balanced for the continuation of both catabolism and anabolism. NADH, produced in the cytosol during glycolysis, need to be oxidized to NAD+. The net NADH oxidation process in the cell occurs primarily via mitochondrial respiration. However, NADH cannot traverse the inner mitochondrial membrane [PMID 16661409]. Therefore, cytosolic reducing equivalents must be transferred to the mitochondria through metabolite shuttles that operate between the two compartments. One such shuttle is the glycerol-3-phosphate shuttle (G3P shuttle). This shuttle involves the combined actions of a cytoplasmic glycerol-3-phosphate dehydrogenase (NAD+) (EC 1.1.1.8) and a FAD-dependent mitochondrial glycerol-3-phosphate dehydrogenase (EC 1.1.5.3). The cytosolic enzyme consumes NADH during the conversion of dihydroxyacetone phosphate to sn-glycerol-3-phosphate, which can pass through the permeable mitochondrial outer membrane. sn-glycerol-3-phosphate is then reoxidized to dihydroxyacetone phosphate at the outer surface of the inner mitochondrial membrane by the mitochondrial FAD-dependent enzyme, which donates the electrons to the mitochondrial quinone pool. The dihydroxyacetone phosphate is subsequently channeled back to the cytosol. The shuttle operates in yeast, animals and plants [PMID 16415206].
